One subsystem of AGORA2 Beduini massiliensis DSM 100188, a genome-scale metabolic model of Beduini massiliensis DSM 100188, version 2.01: 4 reactions and 7 genes.

1. (5-Glutamyl)-peptide:amino-acid 5-glutamyltransferase, EC 2.3.2.2
   L-3-Cyanoalanine + L-glutamate + proton ⇌ gamma-Glutamyl-beta-cyanoalanine + Water  (cytosol)
   Genes: BN1225_RS10705 or BN1225_RS01380

2. (5-Glutamyl)-peptide:amino-acid 5-glutamyltransferase, EC 2.3.2.2
   L-3-Cyanoalanine + L-glutamate + 2 proton → gamma-Glutamyl-3-aminopropiononitrile + Carbon dioxide + Water  (cytosol)
   Genes: BN1225_RS01380 or BN1225_RS10705

3. Alanyl Aminopeptidase (Cys-Gly), EC 3.4.11.1, 3.4.11.2, 3.4.11.23, 3.4.13.-, 3.4.13.18
   L-cysteinylglycine + Water → L-cysteine + Glycine  (cytosol)
   Genes: (BN1225_RS10900 or BN1225_RS05625) or BN1225_RS05885 or BN1225_RS02005 or BN1225_RS13795 or BN1225_RS13795

4. Gamma-glutamyltransferase, EC 2.3.2.2
   L-cysteinylglycine + L-glutamate → Reduced glutathione + Water  (cytosol)
   Genes: BN1225_RS10705 or BN1225_RS01380

Genes: BN1225_RS10705, BN1225_RS01380, BN1225_RS10900, BN1225_RS05625, BN1225_RS05885, BN1225_RS02005, BN1225_RS13795

Subsystem: Glutathione metabolism